Organism: Aegilops tauschii
Source: MapMan bin assignment (PLAZA 5.0)

Genes assigned to this bin (12):
AET3Gv20314500, AET1Gv20095000, AET5Gv20269700, AET1Gv20860400, AET3Gv20400900, AET2Gv20226200, AET2Gv21235300, AET2Gv21006700, AET4Gv20440200, AET1Gv20854300, AET3Gv21000800, AET3Gv20301800

MapMan bin: Phytohormone action > signalling peptides > CRP (cysteine-rich-peptide) category > RALF/RALFL-peptide activity > RALF/RALFL-precursor polypeptide
Identifier: 11.10.2.4.1
Parent bin: Phytohormone action > signalling peptides > CRP (cysteine-rich-peptide) category > RALF/RALFL-peptide activity
